Photosynthesis > photophosphorylation > photosystem II > photosynthetic acclimation > thylakoid grana stacking
Dioscorea dumetorum, MapMan bin assignment (PLAZA 5.0)

Identifier: 1.1.1.5.4
Parent bin: Photosynthesis > photophosphorylation > photosystem II > photosynthetic acclimation
Child terms with annotated genes: Photosynthesis > photophosphorylation > photosystem II > photosynthetic acclimation > thylakoid grana stacking > regulatory factor (RIQ) (3); Photosynthesis > photophosphorylation > photosystem II > photosynthetic acclimation > thylakoid grana stacking > regulatory factor (CURT) (7)

Photosynthesis > photophosphorylation > photosystem II > photosynthetic acclimation > thylakoid grana stacking > regulatory factor (RIQ) (3):
- DDU386G0012
- DDU413G0003
- DDU613G0427

Photosynthesis > photophosphorylation > photosystem II > photosynthetic acclimation > thylakoid grana stacking > regulatory factor (CURT) (7):
- DDU002G0527
- DDU274G0433
- DDU283G0010
- DDU388G0013
- DDU440G0057
- DDU809G0010
- DDU879G0578
